Glyoxylate and dicarboxylate metabolism in Streptomyces hygroscopicus subsp. jinggangensis (strain 5008)
Subsystem of Path2Models BMID000000142356, a genome-scale metabolic model of Streptomyces hygroscopicus subsp. jinggangensis (strain 5008). It holds 29 reactions and 62 genes.
The model assigns no subsystems; reactions are grouped by the KEGG pathway of their KEGG reaction, so a group may be only a fragment of its pathway. Arrows are two-way because the pipeline did not curate directions.

reaction | equation | compartment | EC | gene rule | PMID
MNXR30609_i: isocitrate hydro-lyase (cis-aconitate-forming) | H2O + cis-aconitate(3-) <-> isocitrate(3-) | intracellular | 4.2.1.3 | SHJG_7070 | -
MNXR443_i: citrate hydro-lyase (cis-aconitate-forming) | H2O + cis-aconitate(3-) <-> citrate | intracellular | 4.2.1.3, 4.2.1.4 | SHJG_7070 | -
MNXR1298_i: acetyl-CoA:oxaloacetate C-acetyltransferase (thioester-hydrolysing) | H2O + acetyl-CoA(4-) + oxaloacetate <-> H(+) + CoA + citrate | intracellular | 2.3.3.1, 2.3.3.3, 4.1.3.7 | SHJG_4239 or SHJG_4755 or SHJG_6937 or SHJG_6938 or SHJG_3510 or SHJG_7432 | -
MNXR341_i: Acetyl-CoA:acetyl-CoA C-acetyltransferase | CoA + acetoacetyl-CoA(4-) <-> 2 acetyl-CoA(4-) | intracellular | 2.3.1.16, 2.3.1.9 | SHJG_3498 or SHJG_3829 or SHJG_4552 or SHJG_6479 or SHJG_7625 | -
MNXR3388_i: acetyl-CoA:glyoxylate C-acetyltransferase (thioester-hydrolysing, carboxymethyl-forming) | H2O + acetyl-CoA(4-) + glyoxylate <-> H(+) + CoA + (S)-malate | intracellular | 2.3.3.9, 4.1.3.2 | SHJG_7291 | -
MNXR3464_i: (S)-malate:NAD+ oxidoreductase | H(+) + NADH(2-) + oxaloacetate <-> NAD(+) + (S)-malate | intracellular | 1.1.1.299, 1.1.1.37, 1.1.1.38 | SHJG_5950 | -
MNXR2200_i: Formate:NAD+ oxidoreductase | formate + NAD(+) <-> NADH(2-) + CO(2) | intracellular | 1.2.1.2 | SHJG_0355 or SHJG_2010 or SHJG_2014 or SHJG_2015 or SHJG_3127 or SHJG_7516 | -
MNXR5981_i: oxalyl-CoA carboxy-lyase (formyl-CoA-forming) | H(+) + oxalyl-CoA(5-) <-> CO(2) + formyl-CoA(4-) | intracellular | 4.1.1.8 | SHJG_1065 | -
MNXR2736_i: glyoxylate carboxy-lyase (dimerizing; tartronate-semialdehyde-forming) | H(+) + 2 glyoxylate <-> CO(2) + 2-hydroxy-3-oxopropanoate | intracellular | 4.1.1.47 | SHJG_7260 | -
MNXR3014_i: hydroxypyruvate aldose-ketose-isomerase | 3-hydroxypyruvate <-> 2-hydroxy-3-oxopropanoate | intracellular | 5.3.1.22 | SHJG_7266 | -
MNXR5147_i: (R)-Glycerate:NAD+ oxidoreductase | H(+) + NADH(2-) + 2-hydroxy-3-oxopropanoate <-> D-glycerate + NAD(+) | intracellular | 1.1.1.-, 1.1.1.60 | SHJG_7265 | -
MNXR2756_i: ATP:(R)-glycerate 3-phosphotransferase | H(+) + 3-phospho-D-glycerate + ADP <-> D-glycerate + ATP | intracellular | 2.7.1.31 | SHJG_7427 | -
MNXR6034_i: (R)-Glycerate:NADP+ oxidoreductase | H(+) + 2-hydroxy-3-oxopropanoate + NADPH <-> D-glycerate + NADP(+) | intracellular | 1.1.1.60 | SHJG_7265 | -
MNXR9230_i: ethylmalonyl-CoA:NADP+ oxidoreductase (decarboxylating) | CO(2) + crotonoyl-CoA(4-) + NADPH <-> (2S)-ethylmalonyl-CoA + NADP(+) | intracellular | 1.3.1.85 | SHJG_7434 | -
MNXR61288_i: (2S)-ethylmalonyl-CoA epimerase | (2S)-ethylmalonyl-CoA <-> (S)-ethylmalonyl-CoA | intracellular | 5.1.99.1 | SHJG_6478 | -
MNXR37835_i: (2R)-ethylmalonyl-CoA CoA-carbonylmutase | (S)-ethylmalonyl-CoA <-> methylsuccinyl-CoA | intracellular | - | SHJG_7433 | -
MNXR2758_i: glycine synthase | glycine + (6S)-5,6,7,8-tetrahydrofolate + NAD(+) <-> NADH(2-) + CO(2) + NH4(+) + (6R)-5,10-methylenetetrahydrofolate | intracellular | 1.4.4.2, 1.8.1.4, 2.1.2.10 | SHJG_6560 or SHJG_6561 | -
MNXR2619_i: 5,10-Methylenetetrahydrofolate:glycine hydroxymethyltransferase | (6R)-5,10-methylenetetrahydrofolate + H2O + glycine <-> L-serine + (6S)-5,6,7,8-tetrahydrofolate | intracellular | 2.1.2.1 | SHJG_1843 or SHJG_5966 or SHJG_6445 or SHJG_6559 or SHJG_6561 | -
MNXR5465_i: L-Serine:glyoxylate aminotransferase | L-serine + glyoxylate <-> glycine + 3-hydroxypyruvate | intracellular | 2.6.1.45 | SHJG_1843 or SHJG_5966 or SHJG_6445 or SHJG_6559 | -
MNXR2317_i: 10-Formyltetrahydrofolate amidohydrolase | H2O + 10-formyltetrahydrofolate(2-) <-> H(+) + formate + (6S)-5,6,7,8-tetrahydrofolate | intracellular | 3.5.1.10 | SHJG_4742 | -
MNXR2273_i: Formamide amidohydrolase | formamide + H2O <-> NH4(+) + formate | intracellular | 3.5.1.49 | SHJG_1723 | -
MNXR32767_i: L-Glutamate:ammonia ligase (ADP-forming) | H(+) + L-glutamine zwitterion + ADP + phosphate <-> NH4(+) + ATP + L-glutamate | intracellular | 6.3.1.2 | SHJG_1789 or SHJG_3049 or SHJG_3687 or SHJG_3702 or SHJG_3730 or SHJG_7685 or SHJG_2303 | -
MNXR3604_i: (R)-Methylmalonyl-CoA CoA-carbonylmutase | succinyl-CoA(5-) <-> (R)-methylmalonyl-CoA(5-) | intracellular | 5.4.99.2 | SHJG_5902 or SHJG_5992 or SHJG_6493 or SHJG_7009 or SHJG_7010 | -
MNXR3601_i: Methylmalonyl-CoA epimerase | (R)-methylmalonyl-CoA(5-) <-> (S)-methylmalonyl-CoA(5-) | intracellular | 5.1.99.1 | SHJG_6478 | -
MNXR4384_i: Propanoyl-CoA:carbon-dioxide ligase (ADP-forming) | H(+) + (S)-methylmalonyl-CoA(5-) + ADP + phosphate <-> ATP + bicarbonate + propionyl-CoA(4-) | intracellular | 6.4.1.3 | SHJG_4761 or SHJG_6040 | -
MNXR1487_i: 4-hydroxy-2-oxoglutarate glyoxylate-lyase (pyruvate-forming) | pyruvate + glyoxylate <-> 4-hydroxy-2-oxoglutarate(2-) | intracellular | 4.1.1.3, 4.1.2.14, 4.1.3.16 | SHJG_0241 or SHJG_3788 or SHJG_8431 | -
MNXR4193_i: 2-Phosphoglycolate phosphohydrolase | H2O + 2-phosphonatoglycolate(3-) <-> glycolate + phosphate | intracellular | 3.1.3.18 | SHJG_0577 or SHJG_4802 | -
MNXR13127_i: D-Ribulose 1,5-bisphosphate oxygenase | 2 H(+) + 3-phospho-D-glycerate + 2-phosphonatoglycolate(3-) <-> D-ribulose 1,5-bisphosphate(4-) + dioxygen | intracellular | 4.1.1.-, 4.1.1.39 | SHJG_0344 or SHJG_2057 | -
MNXR1045_i: hydrogen-peroxide:hydrogen-peroxide oxidoreductase | 2 H2O + dioxygen <-> 2 hydrogen peroxide | intracellular | 1.11.1.21, 1.11.1.6 | SHJG_0439 or SHJG_6316 or SHJG_7264 or SHJG_7984 or SHJG_8248 | -